Naphthalene degradation in Staphylococcus pettenkoferi VCU012
Subsystem of AGORA2 Staphylococcus pettenkoferi VCU012, a genome-scale metabolic model of Staphylococcus pettenkoferi VCU012, version 2.01. It holds 3 reactions and 1 gene.

1. salicylate,NADH:oxygen oxidoreductase (HSNOOX), EC 1.14.13.1
   4-Hydroxymethylsalicylate + 2 H+ + NADH + O2 → 4-Hydroxymethylcatechol + CO2 + H2O + NAD+  (cytosol)
   Genes: g.28242.CDS.40
   MetaNetX MNXR74932

2. salicylate,NADH:oxygen oxidoreductase (MCREAOOX), EC 1.14.13.1
   2 H+ + m-Cresotic acid + NADH + O2 → 4-Methylcatechol + CO2 + H2O + NAD+  (cytosol)
   Genes: g.28242.CDS.40
   MetaNetX MNXR60327

3. salicylate,NADH:oxygen oxidoreductase (SNOOX), EC 1.14.13.1
   3-Methylsalicylate + 2 H+ + NADH + O2 → 3-Methylcatechol + CO2 + H2O + NAD+  (cytosol)
   Genes: g.28242.CDS.40
   MetaNetX MNXR60320